Organism: Homo sapiens
Evidence: text mining, prediction, high-throughput screens or automatic expansion of pathway diagrams; not curated as such by hand

Text-mined or predicted regulation:
1. Transcription factors without a cited paper, each regulates transcription of [this gene product]: CTCF [PAZAR, DoRothEA confidence D]; EGR1 [JASPAR, PAZAR, DoRothEA confidence C]

Target: GGN
Identifier: Q86UU5
Protein name: Gametogenetin